Phytohormone action > signalling peptides > CRP (cysteine-rich-peptide) category > RALF/RALFL-peptide activity > RALF/RALFL-precursor polypeptide
Punica granatum, MapMan bin assignment (PLAZA 5.0)

Identifier: 11.10.2.4.1
Parent bin: Phytohormone action > signalling peptides > CRP (cysteine-rich-peptide) category > RALF/RALFL-peptide activity

Genes assigned to this bin (15):
PGR004G0623, PGR004G2829, PGR031G2049, PGR031G3251, PGR042G3488, PGR042G3613, PGR042G3930, PGR044G1871, PGR083G0017, PGR083G0422, PGR083G1024, PGR083G2443, PGR102G2467, PGR119G0509, PGR119G0950
